Vitamins and Cofactor Biosynthesis in Xanthomonas gardneri ICMP7383
Subsystem of EMBL GEMs Xanthomonas gardneri ICMP7383, a genome-scale metabolic model of Xanthomonas gardneri ICMP7383. It holds 6 reactions and 4 genes.
The model file names no subsystems; reactions are grouped by the subsystem or pathway that their identifiers have in BiGG, VMH, KEGG or MetaCyc, so a group may be only a fragment of its pathway.

reaction | equation | compartment | EC | gene rule | PMID
ACPS: Acyl Carrier Protein Synthase | CoA + H2O → 2 H+ + Pantetheine 4'-phosphate + Adenosine 3',5'-bisphosphate | cytosol | 3.6.1.- | XJ27_RS01300 [WP_074057741_1] | -
HMPK2: Hydroxymethylpyrimidine kinase (CTP) | 4-Amino-5-hydroxymethyl-2-methylpyrimidine + CTP → 4-Amino-2-methyl-5-phosphomethylpyrimidine + CDP + H+ | cytosol | - | thiD [WP_006453289_1] | -
HMPK3: Hydroxymethylpyrimidine kinase (UTP) | 4-Amino-5-hydroxymethyl-2-methylpyrimidine + UTP → 4-Amino-2-methyl-5-phosphomethylpyrimidine + H+ + UDP | cytosol | - | thiD [WP_006453289_1] | -
HMPK4: Hydroxymethylpyrimidine kinase (GTP) | 4-Amino-5-hydroxymethyl-2-methylpyrimidine + GTP → 4-Amino-2-methyl-5-phosphomethylpyrimidine + GDP + H+ | cytosol | - | thiD [WP_006453289_1] | -
MECDPDH4: 2C-methyl-D-erythritol 2,4 cyclodiphosphate dehydratase | 2-C-methyl-D-erythritol 2,4-cyclodiphosphate + H+ + Ferredoxin (reduced form 4:2) → 1-hydroxy-2-methyl-2-(E)-butenyl 4-diphosphate + H2O + Ferredoxin (oxidized form 4:2) | cytosol | - | ispG [WP_006449318_1] | -
PPNCL: Phosphopantothenate-cysteine ligase | D-4'-Phosphopantothenate + CTP + L-Cysteine → N-((R)-4-Phosphopantothenoyl)-L-cysteine + CDP + H+ + Phosphate | cytosol | 6.3.2.5 | coaBC [WP_074056504_1] | -